Organism: Pseudomonas abyssi. Proteins placed by automatic annotation (unreviewed entries).

Sub-pathway: CDP-diacylglycerol from sn-glycerol 3-phosphate
Step 1 of 3: glycerol-3-phosphate 1-O-acyltransferase (EC 2.3.1.15). Genes: plsB (CNQ84_00885, A0A2A3MMS3), plsB (ASB58_11385, A0A395R2X8)
  sn-glycerol 3-phosphate + an acyl-CoA = a 1-acyl-sn-glycero-3-phosphate + CoA [RHEA:15325]
Step 3 of 3: phosphatidate cytidylyltransferase (EC 2.7.7.41). Genes: CNQ84_07850 (A0A2A3MJ01), CNQ84_00460 (A0A2A3MM61), ASB58_11265 (A0A395R2V3), ASB58_00140 (A0A395RAV8)
  a 1,2-diacyl-sn-glycero-3-phosphate + CTP + H(+) = a CDP-1,2-diacyl-sn-glycerol + diphosphate [RHEA:16229]

Pathway: CDP-diacylglycerol biosynthesis (phospholipid metabolism) in Pseudomonas abyssi.
